Lipid metabolism > lipid trafficking > endoplasmic reticulum-plastid lipid transfer > phospholipid transverse translocation > phospholipid scramblase
Triticum dicoccoides, MapMan bin assignment (PLAZA 5.0)

Identifier: 5.8.2.1.2
Parent bin: Lipid metabolism > lipid trafficking > endoplasmic reticulum-plastid lipid transfer > phospholipid transverse translocation

Genes assigned to this bin (3):
- TRIDC2AG066430
- TRIDC2BG067480
- TRIDC2AG063440
